Organism: Homo sapiens

Components:
CAVIN3 (Caveolae-associated protein 3, UniProt Q969G5)
MRFAP1L1 (MORF4 family-associated protein 1-like 1, UniProt Q96HT8)
TMEM147 (BOS complex subunit TMEM147, UniProt Q9BVK8)
MRFAP1 (MORF4 family-associated protein 1, UniProt Q9Y605)

hu.MAP: huMAP3_03506.1
Evidence: machine learning method evidence used in automatic assertion (ECO:0008004)

Complex: Predicted complex CAVIN3-MRFAP1-MRFAP1L1-TMEM147
Complex Portal accession: CPX-22446